Citrobacter koseri isolate 2025CK-00382
=======================================

Carbohydrate-active enzymes of this genome, by CAZy family (locus or protein name [GenBank protein]).
Taxonomy ID: 545
Lineage: cellular organisms; Bacteria; Pseudomonadati; Pseudomonadota; Gammaproteobacteria; Enterobacterales; Enterobacteriaceae; Citrobacter
Glycoside Hydrolases (GH) in 69 proteins; GlycosylTransferases (GT) in 47 proteins; Polysaccharide Lyases (PL) in 1 proteins; Carbohydrate Esterases (CE) in 5 proteins; Carbohydrate-Binding Modules (CBM) in 16 proteins

GH1
  ACOXCF_17465 [XVB25599.1]
  ACOXCF_08110 [XVB28537.1]
  ACOXCF_06505 [XVB28252.1]
  ACOXCF_04325 [XVB27854.1]
  ACOXCF_03900 (BglA) [XVB27780.1]
  ACOXCF_05255 [XVB28030.1]
  ACOXCF_05170 [XVB28013.1]
  ACOXCF_11925 [XVB29204.1]
GH2
  ACOXCF_13750 [XVB24910.1]
  ACOXCF_14930 [XVB25128.1]
  ACOXCF_03070 (EbgA) [XVB27629.1]
GH3
  ACOXCF_08150 (BglX) [XVB28545.1]
  ACOXCF_16105 (NagZ) [XVB25350.1]
GH4
  ACOXCF_15000 [XVB25142.1]
  ACOXCF_22945 [XVB26596.1]
  ACOXCF_13325 [XVB24831.1]
  ACOXCF_00530 [XVB27162.1]
  ACOXCF_15445 [XVB25226.1]
  ACOXCF_23690 [XVB26728.1]
GH5+CBM35
  ACOXCF_05165 [XVB28012.1]
GH8
  ACOXCF_01225 (BcsZ) [XVB27286.1]
  ACOXCF_01185 [XVB27279.1]
GH13
  ACOXCF_12575 [XVB29327.1]
  ACOXCF_09390 (AmyA) [XVB28764.1]
  ACOXCF_00950 [XVB27237.1]
  ACOXCF_22935 (TreC) [XVB26594.1]
GH18
  ACOXCF_15615 [XVB25258.1]
GH23
  ACOXCF_23990 [XVB26785.1]
  ACOXCF_21835 (SltY) [XVB26399.1]
  ACOXCF_06135 (MltF) [XVB28182.1]
  ACOXCF_10000 (EmtA) [XVB28871.1]
  ACOXCF_03615 (MltC) [XVB29396.1]
GH24
  ACOXCF_07185 [XVB29432.1]
GH31
  ACOXCF_17440 [XVB25595.1]
  ACOXCF_00520 (YicI) [XVB27160.1]
GH32
  ACOXCF_04265 [XVB29406.1]
  ACOXCF_19175 [XVB25910.1]
GH36
  ACOXCF_25195 [XVB26990.1]
GH37
  ACOXCF_01285 [XVB27297.1]
  ACOXCF_10010 [XVB28873.1]
GH39
  ACOXCF_08470 [XVB28604.1]
GH42
  ACOXCF_23140 [XVB26632.1]
  ACOXCF_19590 [XVB25987.1]
GH43
  ACOXCF_21255 [XVB26288.1]
GH43+CBM91
  ACOXCF_03500 [XVB27708.1]
  ACOXCF_22505 [XVB26518.1]
GH53
  ACOXCF_19595 [XVB25988.1]
GH63
  ACOXCF_03045 (YgjK) [XVB27624.1]
GH77
  ACOXCF_01695 (MalQ) [XVB27374.1]
GH78
  ACOXCF_12650 [XVB29341.1]
  ACOXCF_12310 [XVB29278.1]
GH102
  ACOXCF_04690 (MltA) [XVB27922.1]
GH103
  ACOXCF_05335 (MltB) [XVB28046.1]
GH105
  ACOXCF_09555 [XVB28790.1]
GH186
  ACOXCF_16310 (MdoG) [XVB25388.1]
  ACOXCF_12015 [XVB29222.1]
GHnc
  ACOXCF_09050 [XVB28704.1]
  ACOXCF_00955 [XVB27238.1]
  ACOXCF_26130 [XVB29865.1]
  ACOXCF_14785 (fragment) [XVB25100.1]
  ACOXCF_14910 [XVB25124.1]
  ACOXCF_15055 [XVB25152.1]
  ACOXCF_14790 (fragment) [XVB25101.1]
  ACOXCF_28285 [XVB30133.1]
GT2
  ACOXCF_23630 (PgaC) [XVB26716.1]
  ACOXCF_00755 [XVB27204.1]
  ACOXCF_01165 (BcsA) [XVB27275.1]
  ACOXCF_08585 [XVB28625.1]
  ACOXCF_08575 [XVB28623.1]
  ACOXCF_00745 [XVB27202.1]
  ACOXCF_14900 [XVB25122.1]
  ACOXCF_01215 (BcsA) [XVB29381.1]
  ACOXCF_16305 (MdoH) [XVB25387.1]
  ACOXCF_00820 (fragment) [XVB29615.1]
  ACOXCF_01400 (ArnC) [XVB27320.1]
  ACOXCF_08565 [XVB28621.1]
GT4
  ACOXCF_08485 [XVB28607.1]
  ACOXCF_08465 [XVB28603.1]
  ACOXCF_00765 [XVB27206.1]
  ACOXCF_08570 [XVB28622.1]
  ACOXCF_00760 [XVB27205.1]
  ACOXCF_08475 [XVB28605.1]
  ACOXCF_08500 [XVB28610.1]
GT4+GT2
  ACOXCF_22525 [XVB26521.1]
GT5
  ACOXCF_01655 (GlgA) [XVB27367.1]
GT9
  ACOXCF_00780 [XVB27209.1]
  ACOXCF_00800 (RfaF) [XVB27213.1]
  ACOXCF_15725 [XVB29522.1]
  ACOXCF_00795 (RfaC) [XVB27212.1]
  ACOXCF_00770 (RfaQ) [XVB27207.1]
GT19
  ACOXCF_20820 (LpxB) [XVB26210.1]
GT20
  ACOXCF_09540 (OtsA) [XVB28787.1]
GT26
  ACOXCF_24720 (WecG) [XVB26907.1]
GT28
  ACOXCF_21355 (MurG) [XVB26308.1]
GT30
  ACOXCF_00750 (WaaA) [XVB27203.1]
GT35
  ACOXCF_16690 [XVB25456.1]
  ACOXCF_01690 (MalP) [XVB27373.1]
GT51
  ACOXCF_20980 (MrcB) [XVB26242.1]
  ACOXCF_06305 (PbpC) [XVB28213.1]
  ACOXCF_02515 (MtgA) [XVB27525.1]
  ACOXCF_01790 (MrcA) [XVB27393.1]
GT56
  ACOXCF_24730 [XVB26909.1]
GT73
  ACOXCF_00790 [XVB27211.1]
GT83
  ACOXCF_01415 (ArnT) [XVB27323.1]
GT111+GT8
  ACOXCF_08555 [XVB28619.1]
GT119
  ACOXCF_21360 (FtsW) [XVB26309.1]
  ACOXCF_18390 (MrdB) [XVB25763.1]
GT120
  ACOXCF_24725 (WzyE) [XVB26908.1]
GT121
  ACOXCF_00785 [XVB27210.1]
PL22
  ACOXCF_04230 [XVB27837.1]
CE4
  ACOXCF_12855 (PuuE) [XVB29378.1]
CE4+GH153
  ACOXCF_23625 (PgaB) [XVB26715.1]
CE8
  ACOXCF_17765 [XVB25658.1]
CE9
  ACOXCF_18230 (NagA) [XVB25739.1]
CE11
  ACOXCF_21325 (LpxC) [XVB26302.1]
CBM34+GH13
  ACOXCF_20040 (MalZ) [XVB26069.1]
CBM41+CBM48+GH13
  ACOXCF_21000 (PulA) [XVB26245.1]
CBM48+GH13
  ACOXCF_01640 (GlgB) [XVB27364.1]
  ACOXCF_01645 (GlgX) [XVB27365.1]
CBM50
  ACOXCF_09645 (MepM) [XVB28807.1]
  ACOXCF_03970 (ActS) [XVB27793.1]
  ACOXCF_13110 (LysM) [XVB24791.1]
  ACOXCF_05005 (NlpD) [XVB27980.1]
CBMnc+CBM16
  ACOXCF_28560 (GpJ) [XVB30196.1]
  ACOXCF_28845 (GpJ) [XVB30143.1]